MapMan bin: PS > photorespiration > hydroxypyruvate reductase
Species: Physcomitrium patens
Database: MapMan bin assignment (MapMan 3, cosmoss V1.6)
Identifier: 1.2.6
Parent bin: PS > photorespiration

Genes assigned to this bin (5):
Pp1s133_69V6.1, Pp1s11232_1V6.1, Pp1s1_504V6.1, Pp1s414_8V6.1, Pp1s3_572V6.1
